Glycogen biosynthesis in Marinobacter flavimaris

Class: Glycan biosynthesis. Proteins placed by automatic annotation (unreviewed entries).

Member: glucose-1-phosphate adenylyltransferase (EC 2.7.7.27). Genes: glgC (DXI23_18980, A0A3D8GY04)
  alpha-D-glucose 1-phosphate + ATP + H(+) = ADP-alpha-D-glucose + diphosphate [RHEA:12120]
Member: starch synthase (EC 2.4.1.21). Genes: glgA (DXI23_18970, A0A3D8GY35)
  [(1->4)-alpha-D-glucosyl](n) + ADP-alpha-D-glucose = [(1->4)-alpha-D-glucosyl](n+1) + ADP + H(+) [RHEA:18189]
Other members. Genes: glgB (DXI23_18975, A0A3D8GZ78)
